# Protein modification > glycosylation > N-linked glycosylation > dolichol-phosphate biosynthesis > dolichol kinase (DOK)

Organism: Oropetium thomaeum
Source: MapMan bin assignment (PLAZA 5.0)

Genes assigned to this bin (1):
- Ot_Chr1_gn31388

Identifier: 18.1.1.1.4
Parent bin: Protein modification > glycosylation > N-linked glycosylation > dolichol-phosphate biosynthesis
